Organism: Mus musculus
Source: Rat Genome Database disease ontology annotations
Evidence codes: ISO sequence orthology

Genes annotated directly (1):
- Slc25a20 (solute carrier family 25 (mitochondrial carnitine/acylcarnitine translocase), member 20): ISO from CTD; ISO from OMIM; ISO from ClinVar PMID:10384384

Disease: carnitine-acylcarnitine translocase deficiency
A lipid metabolism disorder characterized by impaired long-chain fatty acid ozidation resulting in fasting-induced hypoketotic hypoglycemia, hyperammonemia, elevated creatine kinase and transaminases, dicarboxylic aciduria, very low free carnitine and abnormal acylcarnitine profile with marked elevation of the long-chain acylcarnitines that has material basis in homozygous or compound heterozygous mutation in the SLC25A20 gene on chromosome 3p21.31.
Identifier: DOID:0111585
Synonyms: CACTD; CACT Deficiency; Carnitine-Acylcarnitine Carrier Deficiency; SLC25A20-RELATED CONDITION
Parent terms: is a autosomal recessive disease; is a lipid metabolism disorder
